Organism: Terrabacter aerolatus. Proteins placed by automatic annotation (unreviewed entries).

Sub-pathway: IMP from hypoxanthine
Step 1 of 1: hypoxanthine phosphoribosyltransferase (EC 2.4.2.8). Genes: TAE01_33710 (A0A512D516)
  IMP + diphosphate = hypoxanthine + 5-phospho-alpha-D-ribose 1-diphosphate [RHEA:17973]
  GMP + diphosphate = guanine + 5-phospho-alpha-D-ribose 1-diphosphate [RHEA:25424]

Pathway: IMP biosynthesis via salvage pathway (purine metabolism) in Terrabacter aerolatus.
